L-homocysteine biosynthesis in Legionella londiniensis

Class: Amino-acid biosynthesis. Proteins placed by automatic annotation (unreviewed entries).

Sub-pathway: L-homocysteine from S-adenosyl-L-homocysteine
Step 1 of 1: adenosylhomocysteinase (EC 3.13.2.1). Genes: sahH (Llon_1592, A0A0W0VKR6)
  S-adenosyl-L-homocysteine + H2O = L-homocysteine + adenosine [RHEA:21708]
